Pathway: Starch and sucrose metabolism - Tessaracoccus lapidicaptus
KEGG pathway tla00500
Organism: Tessaracoccus lapidicaptus (Prokaryotes > Bacteria > Actinomycetota > Tessaracoccus)
Genes are placed on KEGG's reference pathway by orthology. The organism may not use every step.
Class: Metabolism > Carbohydrate metabolism

Glycogen biosynthesis, glucose-1P => glycogen/starch (module M00854, complete in this genome)
Step 1: D-Glucose 1-phosphate => UDP-glucose. UTP + D-Glucose 1-phosphate <=> Diphosphate + UDP-glucose (R00289, EC 2.7.7.9). Catalysed by UTP--glucose-1-phosphate uridylyltransferase: TLA_TLA_01022.
Step 2: UDP-glucose => Amylose. UDP-glucose + Amylose <=> UDP + Amylose (R00292, EC 2.4.1.11). Catalysed by glycogen synthase: TLA_TLA_01302.
Step 3: From the substrate of step 1: D-Glucose 1-phosphate => ADP-glucose. ATP + D-Glucose 1-phosphate <=> Diphosphate + ADP-glucose (R00948, EC 2.7.7.27). Catalysed by glucose-1-phosphate adenylyltransferase: glgC_1 (TLA_TLA_00888), glgC_2 (TLA_TLA_02077).
Step 4: ADP-glucose => Amylose. Reaction R02421. No gene is listed for this step.
Step 5: Amylose <=> Starch (R02110, EC 2.4.1.18). Catalysed by 1,4-alpha-glucan branching enzyme: glgB_1 (TLA_TLA_00253), glgB_2 (TLA_TLA_01690).

Glycogen degradation, glycogen => glucose-6P (module M00855, complete in this genome)
Step 1: Starch => D-Glucose 1-phosphate. Starch + Orthophosphate <=> Amylose + D-Glucose 1-phosphate (R02111, EC 2.4.1.1). Catalysed by glycogen phosphorylase: malP_1 (TLA_TLA_01225), malP_2 (TLA_TLA_02330); 4-alpha-glucanotransferase: malQ (TLA_TLA_00770); glycogen debranching enzyme: glgX (TLA_TLA_00250).
Step 2: D-Glucose 1-phosphate <=> D-Glucose 6-phosphate (R08639, EC 5.4.2.2). Catalysed by phosphoglucomutase: pgm_1 (TLA_TLA_00259).

Trehalose biosynthesis, D-glucose-1P => trehalose (module M00565, partly present)
Step 1: D-Glucose 1-phosphate => ADP-glucose. Reaction R00948 (glgC_1, glgC_2), as in step 3 of module M00854.
Step 2: ADP-glucose => Amylose. Reaction R02421. No gene is listed for this step.
Step 3: Amylose => Starch. Reaction R02110 (glgB_1, glgB_2), as in step 5 of module M00854.
Step 4: Starch => Maltodextrin. Starch + n H2O <=> (n+1) Maltodextrin (R11261, EC 3.2.1.68). Catalysed by isoamylase: iam (TLA_TLA_01785).
Step 5: Maltodextrin <=> 1-alpha-D-[(1->4)-alpha-D-Glucosyl](n-1)-alpha-D-glucopyranoside (R01824, EC 5.4.99.15). Catalysed by (1->4)-alpha-D-glucan 1-alpha-D-glucosylmutase: treY (TLA_TLA_00256).
Step 6: 1-alpha-D-[(1->4)-alpha-D-Glucosyl](n-1)-alpha-D-glucopyranoside => alpha,alpha-Trehalose. 1-alpha-D-[(1->4)-alpha-D-Glucosyl](n-1)-alpha-D-glucopyranoside + H2O <=> alpha,alpha-Trehalose + Maltodextrin (R11256, EC 3.2.1.141). Catalysed by maltooligosyltrehalose trehalohydrolase: treZ (TLA_TLA_00257).

Further reactions
D-Glucose => D-Glucose 6-phosphate. ATP + D-Glucose <=> ADP + D-Glucose 6-phosphate (R00299, EC 2.7.1.2). Catalysed by glucokinase: nagK (TLA_TLA_02012), nanK (TLA_TLA_02788).
D-Glucose 6-phosphate <=> D-Fructose 6-phosphate (R00771, EC 5.3.1.9). Catalysed by glucose-6-phosphate isomerase: pgi (TLA_TLA_02060).
UDP-glucose + D-Glucose 6-phosphate => alpha,alpha'-Trehalose 6-phosphate. UDP-glucose + alpha-D-Glucose 6-phosphate <=> UDP + alpha,alpha'-Trehalose 6-phosphate (R02737, EC 2.4.1.15). Catalysed by trehalose 6-phosphate synthase: otsA (TLA_TLA_02955).
alpha,alpha'-Trehalose 6-phosphate => alpha,alpha-Trehalose. alpha,alpha'-Trehalose 6-phosphate + H2O <=> alpha,alpha-Trehalose + Orthophosphate (R02778, EC 3.1.3.12). Catalysed by trehalose 6-phosphate phosphatase: otsB (TLA_TLA_02956).
alpha,alpha-Trehalose => alpha,alpha'-Trehalose 6-phosphate. alpha,alpha-Trehalose + Protein N(pi)-phospho-L-histidine <=> alpha,alpha'-Trehalose 6-phosphate + Protein histidine (R02780, EC 2.7.1.201). Catalysed by sugar PTS system EIIA component: crr (TLA_TLA_00114).
D-Glucose 1-phosphate + ADP-glucose => alpha-Maltose 1-phosphate. ADP-glucose + D-Glucose 1-phosphate <=> ADP + alpha-Maltose 1-phosphate (R11530, EC 2.4.1.342). Catalysed by alpha-maltose-1-phosphate synthase: glgM (TLA_TLA_00889).
alpha-Maltose 1-phosphate => Amylose. alpha-Maltose 1-phosphate + Amylose(n) <=> Orthophosphate + Amylose(n+2) (R09994, EC 2.4.99.16). Catalysed by starch synthase (maltosyl-transferring): glgE1 (TLA_TLA_00251).
Cellobiose => D-Glucose. Cellobiose + H2O <=> 2 D-Glucose (R00306, EC 3.2.1.21). Catalysed by beta-glucosidase: bglB_1 (TLA_TLA_00682), bglB_2 (TLA_TLA_01089), bglB_3 (TLA_TLA_01095), TLA_TLA_01097, TLA_TLA_01175, apy (TLA_TLA_01529), xyl3A (TLA_TLA_01798); beta-glucosidase: bglB_5 (TLA_TLA_01865).
6-Phospho-beta-D-glucosyl-(1,4)-D-glucose => D-Glucose 6-phosphate + D-Glucose. 6-Phospho-beta-D-glucosyl-(1,4)-D-glucose + H2O <=> D-Glucose + D-Glucose 6-phosphate (R00839, EC 3.2.1.86). Catalysed by 6-phospho-beta-glucosidase: licH (TLA_TLA_02475).
Cellulose => Cellodextrin. Cellulose + H2O <=> Cellulose + Cellodextrin (R11307, EC 3.2.1.4). Catalysed by endoglucanase: celB (TLA_TLA_01705).
Cellodextrin => Cellobiose + D-Glucose. Cellodextrin + (n-2) H2O <=> (n-2) D-Glucose + Cellobiose (R02887, EC 3.2.1.21). Catalysed by beta-glucosidase: bglB_1, bglB_2, bglB_3, TLA_TLA_01097, TLA_TLA_01175, apy, xyl3A; beta-glucosidase: bglB_5.
Cellodextrin <=> Cellobiose (R11308, EC 3.2.1.4). Catalysed by endoglucanase: celB.
Starch <=> Dextrin + Maltose (R02112, EC 3.2.1.1, 3.2.1.133). Catalysed by alpha-amylase: aml (TLA_TLA_01894); cyclomaltodextrinase / maltogenic alpha-amylase / neopullulanase: nplT (TLA_TLA_00224).
Maltose => D-Glucose. Maltose + H2O <=> 2 D-Glucose (R00028, EC 3.2.1.20). Catalysed by alpha-glucosidase: malZ (TLA_TLA_01648), malL_2 (TLA_TLA_02305).
Maltose => Maltose 6'-phosphate. Protein N(pi)-phospho-L-histidine + Maltose <=> Protein histidine + Maltose 6'-phosphate (R04111, EC 2.7.1.208). Catalysed by sugar PTS system EIIA component: crr.
Maltose => D-Glucose + Amylose. Amylose + n D-Glucose <=> n Maltose (R05196, EC 2.4.1.25). Catalysed by 4-alpha-glucanotransferase: malQ.
Maltose => alpha-Maltose 1-phosphate. ATP + Maltose <=> ADP + alpha-Maltose 1-phosphate (R09945, EC 2.7.1.175). Catalysed by maltokinase: mak (TLA_TLA_00252).
Dextrin => D-Glucose. Dextrin + H2O <=> D-Glucose + Dextrin (R01791, EC 3.2.1.10). Catalysed by oligo-1,6-glucosidase: malL_1 (TLA_TLA_00623), malL_3 (TLA_TLA_02691).
Cyclomaltodextrin => Maltodextrin. Cyclomaltodextrin + H2O <=> Maltodextrin (R03122, EC 3.2.1.54). Catalysed by cyclomaltodextrinase / maltogenic alpha-amylase / neopullulanase: nplT.
Maltodextrin => Maltose. Maltodextrin + H2O <=> Maltose (R11262, EC 3.2.1.1, 3.2.1.133). Catalysed by alpha-amylase: aml; cyclomaltodextrinase / maltogenic alpha-amylase / neopullulanase: nplT.
Sucrose => D-Glucose + D-Fructose. Sucrose + H2O <=> D-Fructose + D-Glucose (R00801, EC 3.2.1.10, 3.2.1.20, 3.2.1.26). Catalysed by oligo-1,6-glucosidase: malL_1, malL_3; alpha-glucosidase: malZ, malL_2; beta-fructofuranosidase: bfrA_1 (TLA_TLA_00709), bfrA_2 (TLA_TLA_02921), bfrA_3 (TLA_TLA_02922).
D-Fructose => D-Fructose 6-phosphate. ATP + D-Fructose <=> ADP + D-Fructose 6-phosphate (R00760, EC 2.7.1.4). Catalysed by fructokinase: scrK (TLA_TLA_02813).
Sucrose <=> D-Fructose + D-Glucose 1-phosphate. Sucrose + Orthophosphate <=> D-Fructose + D-Glucose 1-phosphate (R00803, EC 2.4.1.7). Catalysed by sucrose phosphorylase: gtfA_1 (TLA_TLA_01013).
Sucrose 6-phosphate => D-Fructose + D-Glucose 6-phosphate. Sucrose 6-phosphate + H2O <=> D-Fructose + D-Glucose 6-phosphate (R03921, EC 3.2.1.26). Catalysed by beta-fructofuranosidase: bfrA_1, bfrA_2, bfrA_3.
Sucrose => D-Fructose + Amylose. Sucrose + Amylose <=> D-Fructose + Amylose (R01823, EC 2.4.1.4). Catalysed by amylosucrase: ams (TLA_TLA_02349).
Isomaltose => D-Glucose. Isomaltose + H2O <=> alpha-D-Glucose + D-Glucose (R01718, EC 3.2.1.10). Catalysed by oligo-1,6-glucosidase: malL_1, malL_3.
beta-D-Glucoside => D-Glucose. beta-D-Glucoside + H2O <=> D-Glucose + ROH (R03527, EC 3.2.1.21). Catalysed by beta-glucosidase: bglB_1, bglB_2, bglB_3, TLA_TLA_01097, TLA_TLA_01175, apy, xyl3A; beta-glucosidase: bglB_5.

Modules complete in this genome
Glycogen degradation, glycogen => glucose-6P (M00855)
Glycogen biosynthesis, glucose-1P => glycogen/starch (M00854)
